Multi-process regulation > Rop-GTPase regulatory system > small GTPase (ROP)
Utricularia gibba, MapMan bin assignment (PLAZA 5.0)

Identifier: 27.4.1
Parent bin: Multi-process regulation > Rop-GTPase regulatory system

Genes assigned to this bin (7):
- unitig_21.g20012
- unitig_21.g20444
- unitig_26.g9996
- unitig_52.g17257
- unitig_578.g16750
- unitig_749.g13900
- unitig_749.g13989
